Secondary metabolism > terpenoids > mevalonate pathway
Galdieria sulphuraria, MapMan bin assignment (Mercator4 X4, Ensembl Plants 39)

Identifier: 9.1.1
Parent bin: Secondary metabolism > terpenoids
Child terms with annotated genes: Secondary metabolism > terpenoids > mevalonate pathway > acetyl-CoA C-acyltransferase (2); Secondary metabolism > terpenoids > mevalonate pathway > 3-hydroxy-3-methylglutaryl-CoA synthase (1); Secondary metabolism > terpenoids > mevalonate pathway > 3-hydroxy-3-methylglutaryl-CoA reductase (1); Secondary metabolism > terpenoids > mevalonate pathway > mevalonate kinase (1); Secondary metabolism > terpenoids > mevalonate pathway > phosphomevalonate kinase (1); Secondary metabolism > terpenoids > mevalonate pathway > mevalonate diphosphate decarboxylase (1); Secondary metabolism > terpenoids > mevalonate pathway > isopentenyl diphosphate isomerase (1); Secondary metabolism > terpenoids > mevalonate pathway > farnesyl diphosphate synthase (1)

Secondary metabolism > terpenoids > mevalonate pathway > acetyl-CoA C-acyltransferase (2):
Gasu_26380, Gasu_55920

Secondary metabolism > terpenoids > mevalonate pathway > 3-hydroxy-3-methylglutaryl-CoA synthase (1):
Gasu_03040

Secondary metabolism > terpenoids > mevalonate pathway > 3-hydroxy-3-methylglutaryl-CoA reductase (1):
Gasu_35770

Secondary metabolism > terpenoids > mevalonate pathway > mevalonate kinase (1):
- Gasu_24060 (mevalonate kinase)

Secondary metabolism > terpenoids > mevalonate pathway > phosphomevalonate kinase (1):
Gasu_11440

Secondary metabolism > terpenoids > mevalonate pathway > mevalonate diphosphate decarboxylase (1):
- Gasu_11870 (diphosphomevalonate decarboxylase)

Secondary metabolism > terpenoids > mevalonate pathway > isopentenyl diphosphate isomerase (1):
Gasu_49040

Secondary metabolism > terpenoids > mevalonate pathway > farnesyl diphosphate synthase (1):
Gasu_30210
